Galactose metabolism in Ramazzottius varieornatus

Class: Carbohydrate metabolism. Proteins placed by automatic annotation (unreviewed entries).

Member: aldose 1-epimerase (EC 5.1.3.3). Genes: RvY_05967-1 (RvY_05967, A0A1D1UXF1), RvY_04795-1 (RvY_04795, A0A1D1UYG6)
  alpha-D-glucose = beta-D-glucose [RHEA:10264]
  alpha-D-galactose = beta-D-galactose [RHEA:28675]
Member: UDP-glucose--hexose-1-phosphate uridylyltransferase (EC 2.7.7.12). Genes: RvY_01212-1 (RvY_01212, A0A1D1UMN7)
  alpha-D-galactose 1-phosphate + UDP-alpha-D-glucose = alpha-D-glucose 1-phosphate + UDP-alpha-D-galactose [RHEA:13989]
Member: UDP-glucose 4-epimerase (EC 5.1.3.2); UDP-N-acetylglucosamine 4-epimerase (EC 5.1.3.7). Genes: RvY_12865-1 (RvY_12865, A0A1D1VKY0)
  UDP-alpha-D-glucose = UDP-alpha-D-galactose [RHEA:22168]
  UDP-N-acetyl-alpha-D-glucosamine = UDP-N-acetyl-alpha-D-galactosamine [RHEA:20517]
